One subsystem of EMBL GEMs Haloactinobacterium album DSM 21368, a genome-scale metabolic model of Haloactinobacterium album DSM 21368: 5 reactions and 2 genes.
The model file names no subsystems; reactions are grouped by the subsystem or pathway that their identifiers have in BiGG, VMH, KEGG or MetaCyc, so a group may be only a fragment of its pathway.

1. 3-hydroxyacyl-CoA dehydratase (3-hydroxyisobutyryl-CoA) (mitochondria), EC 4.2.1.17
   H2O + 2-Methylprop-2-enoyl-CoA -> (S)-3-Hydroxyisobutyryl-CoA  (cytosol)

2. 2 Methylprop 2 enoyl CoA  2 Methylbut 2 enoyl CoA, EC 4.2.1.17
   H2O + Trans-2-Methylbut-2-enoyl-CoA <-> (S)-3-Hydroxy-2-methylbutyryl-CoA  (cytosol)
   Genes: WP_089774144.1

3. 3 hydroxyacyl CoA dehydrogenase  2 Methylacetoacetyl CoA, EC 1.1.1.35
   NAD+ + (S)-3-Hydroxy-2-methylbutyryl-CoA <-> H+ + NADH + 2-Methyl-3-acetoacetyl-CoA  (cytosol)

4. 2-Methylacetyl-CoA thiolase, EC 2.3.1.9
   CoA + 2-Methyl-3-acetoacetyl-CoA -> Acetyl-CoA + Propanoyl-CoA  (cytosol)
   Genes: WP_089772254.1

5. 2-oxoisovalerate dehydrogenase (acylating; 3-methyl-2-oxopentanoate), EC 1.2.1.25
   (S)-3-Methyl-2-oxopentanoate + CoA + NAD+ -> CO2 + NADH + 2-Methylbutanoyl-CoA  (cytosol)

Genes: WP_089774144.1, WP_089772254.1

Subsystem: Valine, leucine and isoleucine degradation